Lipid metabolism > fatty acid metabolism > plastidial fatty acid synthase (ptFAS) system > elongation of exogenous fatty acid chains > medium-chain acyl-ACP synthetase
Spirodela polyrhiza, MapMan bin assignment (MapMan store resource 545)

Identifier: 5.1.4.6.1
Parent bin: Lipid metabolism > fatty acid metabolism > plastidial fatty acid synthase (ptFAS) system > elongation of exogenous fatty acid chains

Genes assigned to this bin (1):
- spipo4g0047900
